# RNA processing > pre-mRNA splicing

Organism: Oryza sativa ssp. indica
Source: MapMan bin assignment (PLAZA 5.0)

RNA processing > pre-mRNA splicing > U2-type-intron-specific major spliceosome (59):
OsR498G0305626200.01, OsR498G0713493700.01, OsR498G0204265700.01, OsR498G0203319700.01, OsR498G0509767300.01, OsR498G1018839900.01, OsR498G0203377000.01, OsR498G0815961400.01, OsR498G0205042100.01, OsR498G0203745200.01, OsR498G0306936200.01, OsR498G0509798200.01, OsR498G0816190600.01, OsR498G0102555000.01, OsR498G0307257700.01, OsR498G0307317900.01, OsR498G0713707600.01, OsR498G0204703400.01, OsR498G0815053400.01, OsR498G0510679800.01, OsR498G0307353600.01, OsR498G0305965500.01, OsR498G0202966300.01, OsR498G0816087000.01, OsR498G0409438200.01,
OsR498G0613081000.01, OsR498G1018938800.01, OsR498G0203805900.01, OsR498G0612085100.01, OsR498G0611684400.01, OsR498G0100341800.01, OsR498G0101168800.01, OsR498G0511348300.01, OsR498G0101148900.01, OsR498G1018944300.01, OsR498G0917732900.01, OsR498G0305440600.01, OsR498G0815628300.01, OsR498G0305547700.01, OsR498G1120601800.01, OsR498G0203090500.01, OsR498G0202925700.01, OsR498G0202968200.01, OsR498G0408414500.01, OsR498G0305616500.01, OsR498G0917423000.01, OsR498G0612611000.01, OsR498G0202949000.01, OsR498G1018987600.01, OsR498G0714217600.01,
OsR498G0305965900.01, OsR498G0409053900.01, OsR498G1018070300.01, OsR498G0204695000.01, OsR498G0101721200.01, OsR498G0100606100.01, OsR498G0203293800.01, OsR498G0612916600.01, OsR498G1120728700.01

RNA processing > pre-mRNA splicing > U1/U2/U4/U5-associated Sm accessory ribonucleoprotein complex (12):
OsR498G0102758600.01 OsR498G0202805400.01 OsR498G0202883200.01 OsR498G0203081200.01 OsR498G0204196600.01 OsR498G0305546700.01 OsR498G0306181500.01 OsR498G0408740200.01 OsR498G0510456400.01 OsR498G0713583100.01 OsR498G0714737000.01 OsR498G0815199900.01

RNA processing > pre-mRNA splicing > U6-associated LSm accessory ribonucleoprotein complex (7):
OsR498G0203903200.01 OsR498G0510761000.01 OsR498G0408430000.01 OsR498G0102401800.01 OsR498G0815307300.01 OsR498G0100578600.01 OsR498G0408651700.01

RNA processing > pre-mRNA splicing > U12-type-intron-specific minor spliceosome (7):
- OsR498G0305862600.01
- OsR498G0917917200.01
- OsR498G0408225400.01
- OsR498G0100559900.01
- OsR498G0202812900.01
- OsR498G0100462700.01
- OsR498G0409438300.01

RNA processing > pre-mRNA splicing > spliceosome-associated non-snRNP MOS4-associated complex (MAC) (21):
OsR498G0815308500.01, OsR498G0510946500.01, OsR498G1018866800.01, OsR498G0612640900.01, OsR498G0409372200.01, OsR498G0408222300.01, OsR498G0102369800.01, OsR498G0611692400.01, OsR498G0611957800.01, OsR498G0305907700.01, OsR498G0613288100.01, OsR498G1220944900.01, OsR498G0510328400.01, OsR498G0202933800.01, OsR498G0204253800.01, OsR498G0306113900.01, OsR498G0714848600.01, OsR498G0100611700.01, OsR498G0306069100.01, OsR498G0305594600.01, OsR498G0204814200.01

RNA processing > pre-mRNA splicing > spliceosome-associated non-snRNP factor activities (31):
OsR498G0100198200.01, OsR498G0100794100.01, OsR498G0100817200.01, OsR498G0101555000.01, OsR498G0202872600.01, OsR498G0204283200.01, OsR498G0204913400.01, OsR498G0305716800.01, OsR498G0305925100.01, OsR498G0305999700.01, OsR498G0306035000.01, OsR498G0306042300.01, OsR498G0306910800.01, OsR498G0407487200.01, OsR498G0509618800.01, OsR498G0509796400.01, OsR498G0510668900.01, OsR498G0611626600.01, OsR498G0611747100.01, OsR498G0714812300.01, OsR498G0714939400.01, OsR498G0815105500.01, OsR498G0816159200.01, OsR498G0816571300.01, OsR498G0917832300.01,
OsR498G0917832900.01, OsR498G1119407400.01, OsR498G1120770400.01, OsR498G1220921600.01, OsR498G1221916200.01, OsR498G1222189600.01

RNA processing > pre-mRNA splicing > spliceosome assembly and disassembly (15):
- OsR498G1119844100.01
- OsR498G0307030100.01
- OsR498G0815813000.01
- OsR498G1222106200.01
- OsR498G0306905200.01
- OsR498G0815209400.01
- OsR498G0815240800.01
- OsR498G0611759700.01
- OsR498G0305814700.01
- OsR498G0101278700.01
- OsR498G0307382200.01
- OsR498G0202820500.01
- OsR498G0305449400.01
- OsR498G0101276700.01
- OsR498G0714394000.01

RNA processing > pre-mRNA splicing > intron-lariat-RNA degrading (1):
OsR498G0306966900.01

Identifier: 16.2
Parent bin: RNA processing
Child terms with annotated genes: RNA processing > pre-mRNA splicing > U2-type-intron-specific major spliceosome (59); RNA processing > pre-mRNA splicing > U1/U2/U4/U5-associated Sm accessory ribonucleoprotein complex (12); RNA processing > pre-mRNA splicing > U6-associated LSm accessory ribonucleoprotein complex (7); RNA processing > pre-mRNA splicing > U12-type-intron-specific minor spliceosome (7); RNA processing > pre-mRNA splicing > spliceosome-associated non-snRNP MOS4-associated complex (MAC) (21); RNA processing > pre-mRNA splicing > spliceosome-associated non-snRNP factor activities (31); RNA processing > pre-mRNA splicing > spliceosome assembly and disassembly (15); RNA processing > pre-mRNA splicing > intron-lariat-RNA degrading (1)
